Glycogen biosynthesis in Halalkalibaculum roseum

Class: Glycan biosynthesis. Proteins placed by automatic annotation (unreviewed entries).

Member: starch synthase (EC 2.4.1.21). Genes: glgA (G3570_09600, A0A6M1T293)
  [(1->4)-alpha-D-glucosyl](n) + ADP-alpha-D-glucose = [(1->4)-alpha-D-glucosyl](n+1) + ADP + H(+) [RHEA:18189]
Other members. Genes: glgB (G3570_00835, A0A6M1SQS3)
